Organism: Rosa chinensis

Inferred computationally, by protein orthology, from the curated rice pathway; names of forms and residue numbers follow that pathway's proteins.

Steps (the source gives no order; links and order are inferred where one step's product is used by another):

1. (1->4)-beta-D-glucan + UDP-xyl -> GXGG xyloglucan + UDP
Inputs: (1->4)-beta-D-glucan + UDP-Xyl
Outputs: GXGG xyloglucan + UDP
Location: Golgi lumen
Where:
  UDP-Xyl = UDP-alpha-D-xylose(2-)
  GXGG xyloglucan = GXGG xylogulcan
Next: step 2

2. UDP-xyl + GXGG xyloglucan -> XXXG xyloglucan + UDP
Inputs: 2 UDP-Xyl + GXGG xyloglucan
Outputs: XXXG xyloglucan + 2 H+ + 2 UDP
Location: Golgi lumen
Enzyme or catalyst: Xyloglucan Xylosyl transferase, xyloglucan 6-xylosyltransferase activity (EC 2.4.2.39)
Where:
  XXXG xyloglucan = XXXG xylogulcan
  Xyloglucan Xylosyl transferase = any of LOC112202075, Homologues of Xyloglucan Xylosyl transferase (LOC_Os12g05380)
  Homologues of Xyloglucan Xylosyl transferase (LOC_Os12g05380) = any of LOC112180320, RchiOBHm_Chr1g0355441
Next: step 3

3. XXXG xyloglucan + UDP-Gal -> XXLG xyloglucan + UDP
Inputs: XXXG xyloglucan + UDP-Gal
Outputs: XXLG xyloglucan + UDP
Location: Golgi lumen
Enzyme or catalyst: LOC112169532, hexosyltransferase activity (EC 2.4.1)
Where:
  UDP-Gal = UDP-alpha-D-galactose(2-)
  XXLG xyloglucan = XXLG xylogulcan

4. XLLG xyloglucan + GDP-fuc -> XLFG xyloglucan + GDP
Inputs: XLLG xyloglucan + GDP-Fuc
Outputs: XLFG xyloglucan + GDP + H+
Location: Golgi lumen
Enzyme or catalyst: alpha-1,2-fucosyltransferase, 3-galactosyl-N-acetylglucosaminide 4-alpha-L-fucosyltransferase activity (EC 2.4.1.65)
Where:
  XLLG xyloglucan = XLLG xylogulcan
  GDP-Fuc = GDP-beta-L-fucose(2-)
  XLFG xyloglucan = XLFG xylogulcan
  alpha-1,2-fucosyltransferase = any of Homologues of alpha-1,2-fucosyltransferase (LOC_Os02g52640), LOC112169532
  Homologues of alpha-1,2-fucosyltransferase (LOC_Os02g52640) = any of LOC112197671, LOC112177249

Genes (6): LOC112169532, LOC112177249, LOC112180320, LOC112197671, LOC112202075, RchiOBHm_Chr1g0355441

Pathway: Xyloglucan biosynthesis
Plant Reactome R-RCH-5655101; GO: xyloglucan biosynthetic process (GO:0009969)

Parent pathway: Carbohydrate metabolism